D-alanine biosynthesis in Maribacter caenipelagi

Class: Amino-acid biosynthesis. Proteins placed by automatic annotation (unreviewed entries).

Sub-pathway: D-alanine from L-alanine
Step 1 of 1: alanine racemase (EC 5.1.1.1). Genes: DFQ03_0199 (A0A4R7DGX3)
  L-alanine = D-alanine [RHEA:20249]
